Mevalonate pathway

Organism: Citrus sinensis
Source: Plant Reactome R-CSI-1119615; GO: isoprenoid biosynthetic process (GO:0008299)

Inferred computationally, by protein orthology, from the curated rice pathway; names of forms and residue numbers follow that pathway's proteins.

Part of: Secondary metabolism

Steps, following the curated links (steps without a link are placed after those that make their inputs):

Step 1: Acetyl-CoA C-acetyltransferase
Reaction: 2 Ac-CoA → ACA-CoA + CoA-SH
Compartment: cytosol
Catalyst: Homologues of acetyl-CoA acetyltransferase (LOC_OS09G07830.1), acetyl-CoA C-acetyltransferase activity (EC 2.3.1.9)
Where:
  Ac-CoA = acetyl-CoA(4-)
  ACA-CoA = acetoacetyl-CoA(4-)
  CoA-SH = coenzyme A(4-)
  Homologues of acetyl-CoA acetyltransferase (LOC_OS09G07830.1) = any of orange1.1g015576m, orange1.1g019555m, orange1.1g015003m, orange1.1g015495m
Next: step 2

Step 2: Hydroxymethylglutaryl-CoA synthase
Reaction: ACA-CoA + Ac-CoA + H2O → bHMG-CoA + CoA-SH
Compartment: cytosol
Catalyst: Homologues of hydroxymethylglutaryl-CoA synthase (LOC_OS08G43170.1), hydroxymethylglutaryl-CoA synthase activity (EC 2.3.3.10)
Where:
  bHMG-CoA = (3S)-3-hydroxy-3-methylglutaryl-CoA(5-)
  Homologues of hydroxymethylglutaryl-CoA synthase (LOC_OS08G43170.1) = any of orange1.1g018515m, orange1.1g013297m, orange1.1g018518m, orange1.1g012253m, orange1.1g012353m, orange1.1g021936m, orange1.1g023511m, orange1.1g012273m, orange1.1g012909m, orange1.1g023575m
Next: step 3

Step 3: Hydroxymethylglutaryl-CoA reductase (NADPH)
Reaction: bHMG-CoA + 2 NADPH → CoA-SH + 2 NADP+ + (R)-mevalonate
Compartment: cytosol
Catalyst: Homologues of 3-hydroxy-3-methylglutaryl-coenzyme A reductase (LOC_OS08G40180.1), hydroxymethylglutaryl-CoA reductase (NADPH) activity (EC 1.1.1.34)
Where:
  (R)-mevalonate = mevalonic acid
  Homologues of 3-hydroxy-3-methylglutaryl-coenzyme A reductase (LOC_OS08G40180.1) = any of orange1.1g007956m, orange1.1g011933m, orange1.1g011423m, orange1.1g016586m
Next: step 4

Step 4: mevalonate kinase
Reaction: (R)-mevalonate + ATP → MVA5P + ADP
Compartment: cytosol
Catalyst: orange1.1g045151m, mevalonate kinase activity (EC 2.7.1.36)
Where:
  MVA5P = (R)-5-phosphonatomevalonate(3-)

Step 5: diphosphomevalonate decarboxylase
Reaction: MVA5PP + ATP → Pi + CO2 + ADP + IPPP
Compartment: cytosol
Catalyst: Homologues of GHMP kinases ATP-binding protein (LOC_OS02G01920.1), diphosphomevalonate decarboxylase activity (EC 4.1.1.33)
Where:
  MVA5PP = (R)-5-diphosphonatomevalonate(4-)
  IPPP = isopentenyl diphosphate(3-)
  Homologues of GHMP kinases ATP-binding protein (LOC_OS02G01920.1) = any of orange1.1g025322m, orange1.1g017031m, orange1.1g023775m, orange1.1g023760m, orange1.1g014714m, orange1.1g019218m
Leads on, in another pathway, to: Isopentenyl-diphosphate delta-isomerase (in Methylerythritol phosphate pathway)

Step 6: isopentenyl-diphosphate delta-isomerase
Reaction: IPPP → DMAPP
Compartment: plastid stroma
Catalyst: Homologues of hydrolase (LOC_OS07G36190.1), isopentenyl-diphosphate delta-isomerase activity (EC 5.3.3.2)
Where:
  DMAPP = prenyl diphosphate
  Homologues of hydrolase (LOC_OS07G36190.1) = any of orange1.1g030138m, orange1.1g027303m, orange1.1g022053m, orange1.1g029829m, orange1.1g029516m, orange1.1g027372m
Follows, from another pathway: 1-hydroxy-2-methyl-2-(E)-butenyl 4-diphosphate+NAD(P)H+H+->delta3-isopentenyl-PP+NAD(P)++H2O (in Methylerythritol phosphate pathway)

Participating genes (31): orange1.1g007956m, orange1.1g011423m, orange1.1g011933m, orange1.1g012253m, orange1.1g012273m, orange1.1g012353m, orange1.1g012909m, orange1.1g013297m, orange1.1g014714m, orange1.1g015003m, orange1.1g015495m, orange1.1g015576m, orange1.1g016586m, orange1.1g017031m, orange1.1g018515m, orange1.1g018518m, orange1.1g019218m, orange1.1g019555m, orange1.1g021936m, orange1.1g022053m, orange1.1g023511m, orange1.1g023575m, orange1.1g023760m, orange1.1g023775m, orange1.1g025322m, orange1.1g027303m, orange1.1g027372m, orange1.1g029516m, orange1.1g029829m, orange1.1g030138m, orange1.1g045151m